Organism: Ustilago trichophora. Proteins placed by automatic annotation (unreviewed entries).

Sub-pathway: dimethylallyl diphosphate from isopentenyl diphosphate
Step 1 of 1: isopentenyl-diphosphate Delta-isomerase (EC 5.3.3.2). Genes: UTRI_05820 (A0A5C3EL13), UTRI_05820_B (A0A5C3ETT2)
  isopentenyl diphosphate = dimethylallyl diphosphate [RHEA:23284]

Pathway: dimethylallyl diphosphate biosynthesis (isoprenoid biosynthesis) in Ustilago trichophora.
